16bestgem Scytosiphon promiscuus MALE: phosphatidate biosynthesis (yeast)
Organism: Scytosiphon promiscuus
5 reactions and 31 genes.

- glycerone phosphate + NADH + H+ => NAD+ + sn-glycerol 3-phosphate in the cytosol. sn-Glycerol-3-phosphate:NAD+ 2-oxidoreductase, encoded by (S_promiscuus_M_contig21_6176_1) or (S_promiscuus_M_contig1_698_1) or (S_promiscuus_M_contig13_2601_1) or (S_promiscuus_M_contig41_12965_1) or (S_promiscuus_M_contig18_4252_1) or (S_promiscuus_M_contig13_2601_1 and S_promiscuus_M_contig18_4252_1).
- oleoyl-CoA + sn-glycerol 3-phosphate => 1-oleoyl-sn-glycerol 3-phosphate + CoA in the cytosol. RXNQT-4385, encoded by (S_promiscuus_M_contig50_15049_1) or (S_promiscuus_M_contig2_4827_1) or (S_promiscuus_M_contig46_13896_1) or (S_promiscuus_M_contig5_14899_1) or (S_promiscuus_M_contig38_11526_1).
- oleoyl-CoA + 1-oleoyl-sn-glycerol 3-phosphate => bisoleoyl phosphatidate + CoA in the cytosol. RXN-15043, encoded by (S_promiscuus_M_contig6_16383_1) or (S_promiscuus_M_contig35_11016_1 and S_promiscuus_M_contig35_11015_1 and S_promiscuus_M_contig13_2358_1) or (S_promiscuus_M_contig25_7236_1) or (S_promiscuus_M_contig26_7736_1 and S_promiscuus_M_contig43_13439_1) or (S_promiscuus_M_contig21_6018_1) or (S_promiscuus_M_contig19_4383_1) or (S_promiscuus_M_contig19_4394_1) or (S_promiscuus_M_contig6_15977_1) or (S_promiscuus_M_contig26_7736_1) or (S_promiscuus_M_contig43_13439_1) or (S_promiscuus_M_contig17_3986_1) or (S_promiscuus_M_contig5_14544_1) or (S_promiscuus_M_contig16_3499_1) or (S_promiscuus_M_contig8_17866_1) or (S_promiscuus_M_contig14_2805_1) or (S_promiscuus_M_contig3_9509_1) or (S_promiscuus_M_contig3_9217_1) or (S_promiscuus_M_contig13_2385_1).
- glycerone phosphate + oleoyl-CoA => 1-oleoyl-2-lyso-glycerone phosphate + CoA in the cytosol. RXN-15044, encoded by (S_promiscuus_M_contig46_13896_1) or (S_promiscuus_M_contig50_15049_1) or (S_promiscuus_M_contig30_9614_1).
- 1-oleoyl-2-lyso-glycerone phosphate + NADPH + H+ => 1-oleoyl-sn-glycerol 3-phosphate + NADP+ in the cytosol. acylglycerone-phosphate reductase, encoded by S_promiscuus_M_contig4_12593_1.